Selenocysteinyl-tRNA(Sec) biosynthesis in Micrococcus flavus

Class: Aminoacyl-tRNA biosynthesis. Proteins placed by automatic annotation (unreviewed entries).

Sub-pathway: L-seryl-tRNA(Sec) from L-serine and tRNA(Sec)
Step 1 of 1: serine--tRNA ligase (EC 6.1.1.11). Genes: serS (BJ976_002084, A0A4Y8WYK0)
  tRNA(Ser) + L-serine + ATP = L-seryl-tRNA(Ser) + AMP + diphosphate + H(+) [RHEA:12292]
  tRNA(Sec) + L-serine + ATP = L-seryl-tRNA(Sec) + AMP + diphosphate + H(+) [RHEA:42580]
